# Pyruvate metabolism - Mycobacteroides saopaulense
KEGG pathway msao00620
Organism: Mycobacteroides saopaulense (Prokaryotes > Bacteria > Actinomycetota > Mycobacteroides)
Projected from a reference pathway through KEGG orthologs, so not all of it need apply to this organism.
Class: Metabolism > Carbohydrate metabolism

Pyruvate oxidation, pyruvate => acetyl-CoA (module M00307, complete in this genome)
1) Pyruvate + Thiamin diphosphate => 2-(alpha-Hydroxyethyl)thiamine diphosphate. Pyruvate + Thiamin diphosphate <=> 2-(alpha-Hydroxyethyl)thiamine diphosphate + CO2 (R00014, EC 1.2.4.1). Catalysed by pyruvate dehydrogenase E1 component: MYCSP_08145.
2) 2-(alpha-Hydroxyethyl)thiamine diphosphate + Enzyme N6-(lipoyl)lysine <=> [Dihydrolipoyllysine-residue acetyltransferase] S-acetyldihydrolipoyllysine + Thiamin diphosphate (R03270, EC 1.2.4.1). Catalysed by pyruvate dehydrogenase E1 component: MYCSP_08145.
3) [Dihydrolipoyllysine-residue acetyltransferase] S-acetyldihydrolipoyllysine <=> Acetyl-CoA + Enzyme N6-(dihydrolipoyl)lysine. Acetyl-CoA + Enzyme N6-(dihydrolipoyl)lysine <=> CoA + [Dihydrolipoyllysine-residue acetyltransferase] S-acetyldihydrolipoyllysine (R02569, EC 2.3.1.12). Catalysed by pyruvate dehydrogenase E2 component (dihydrolipoyllysine-residue acetyltransferase): MYCSP_08475.
* Alternative to steps 1-3: Pyruvate => Acetyl-CoA. Pyruvate + CoA + NAD+ <=> Acetyl-CoA + CO2 + NADH + H+ (R00209, EC 1.2.1.104). Catalysed by pyruvate dehydrogenase E1 component: MYCSP_08145; dihydrolipoyl dehydrogenase: MYCSP_19305; pyruvate dehydrogenase E2 component (dihydrolipoyllysine-residue acetyltransferase): MYCSP_08475. Alternatively: 2 Reduced ferredoxin + Acetyl-CoA + CO2 + 2 H+ <=> 2 Oxidized ferredoxin + Pyruvate + CoA (R01196, EC 1.2.7.11). Catalysed by 2-oxoglutarate/2-oxoacid ferredoxin oxidoreductase subunit alpha: MYCSP_07200; 2-oxoglutarate/2-oxoacid ferredoxin oxidoreductase subunit beta: MYCSP_07205.
4) Enzyme N6-(dihydrolipoyl)lysine <=> Enzyme N6-(lipoyl)lysine. Enzyme N6-(dihydrolipoyl)lysine + NAD+ <=> Enzyme N6-(lipoyl)lysine + NADH + H+ (R07618, EC 1.8.1.4). Catalysed by dihydrolipoyl dehydrogenase: MYCSP_19305.

Phosphate acetyltransferase-acetate kinase pathway, acetyl-CoA => acetate (module M00579, complete in this genome)
1) Acetyl-CoA <=> Acetyl phosphate. Acetyl-CoA + Orthophosphate <=> CoA + Acetyl phosphate (R00230, EC 2.3.1.8). Catalysed by phosphate acetyltransferase: MYCSP_19805.
2) Acetyl phosphate <=> Acetate. ATP + Acetate <=> ADP + Acetyl phosphate (R00315, EC 2.7.2.1). Catalysed by acetate kinase: MYCSP_19800.

Further reactions
* Phosphoenolpyruvate => Oxaloacetate. Orthophosphate + Oxaloacetate <=> H2O + Phosphoenolpyruvate + CO2 (R00345, EC 4.1.1.31). Catalysed by phosphoenolpyruvate carboxylase: MYCSP_22335.
* Phosphoenolpyruvate => Pyruvate. ATP + Pyruvate <=> ADP + Phosphoenolpyruvate (R00200, EC 2.7.1.40). Catalysed by pyruvate kinase: MYCSP_11725.
* Acetyl phosphate => Acetate. Acetyl phosphate + H2O <=> Acetate + Orthophosphate (R00317, EC 3.6.1.7). Catalysed by acylphosphatase: MYCSP_14795.
* Acetate <=> Acetyl adenylate. ATP + Acetate <=> Diphosphate + Acetyl adenylate (R00316, EC 6.2.1.1). Catalysed by acetyl-CoA synthetase: MYCSP_01905, MYCSP_12435.
* Acetyl adenylate <=> Acetyl-CoA. Acetyl adenylate + CoA <=> AMP + Acetyl-CoA (R00236, EC 6.2.1.1). Catalysed by acetyl-CoA synthetase: MYCSP_01905, MYCSP_12435.
* Acetyl-CoA => Acetoacetyl-CoA. 2 Acetyl-CoA <=> CoA + Acetoacetyl-CoA (R00238, EC 2.3.1.9). Catalysed by acetyl-CoA C-acetyltransferase: MYCSP_06495, MYCSP_17665, MYCSP_02570, MYCSP_02630, MYCSP_05255, MYCSP_19500, MYCSP_20760, MYCSP_03465, MYCSP_03535.
* Acetyl-CoA => (S)-Malate. (S)-Malate + CoA <=> Acetyl-CoA + H2O + Glyoxylate (R00472, EC 2.3.3.9). Catalysed by malate synthase: MYCSP_10935.
* (S)-Malate <=> Pyruvate. (S)-Malate + NAD+ <=> Pyruvate + CO2 + NADH + H+ (R00214, EC 1.1.1.38). Catalysed by malate dehydrogenase (oxaloacetate-decarboxylating): MYCSP_06080.
* Pyruvate => Oxaloacetate. ATP + Pyruvate + HCO3- <=> ADP + Orthophosphate + Oxaloacetate (R00344, EC 6.4.1.1). Catalysed by pyruvate carboxylase: MYCSP_14895.
* Pyruvate => Acetate. Pyruvate + Ubiquinone + H2O <=> Acetate + Ubiquinol + CO2 (R03145, EC 1.2.5.1). Catalysed by pyruvate dehydrogenase (quinone): MYCSP_10355.
* Acetyl-CoA => Malonyl-CoA. ATP + Acetyl-CoA + HCO3- <=> ADP + Orthophosphate + Malonyl-CoA (R00742, EC 6.4.1.2). Catalysed by acetyl-CoA carboxylase biotin carboxyl carrier protein: MYCSP_16395; acetyl-CoA/propionyl-CoA/long-chain acyl-CoA carboxylase, biotin carboxylase, biotin carboxyl carrier protein: MYCSP_16780; acetyl-CoA/propionyl-CoA carboxylase carboxyl transferase subunit: MYCSP_12640, MYCSP_08120.
* Acetyl-CoA => alpha-Isopropylmalate. alpha-Isopropylmalate + CoA <=> Acetyl-CoA + 3-Methyl-2-oxobutanoic acid + H2O (R01213, EC 2.3.3.13). Catalysed by 2-isopropylmalate synthase: MYCSP_01460.
* Phosphoenolpyruvate => Pyruvate. Nucleoside triphosphate + Pyruvate <=> NDP + Phosphoenolpyruvate (R02320, EC 2.7.1.40). Catalysed by pyruvate kinase: MYCSP_11725.
* Oxaloacetate <=> Phosphoenolpyruvate. GTP + Oxaloacetate <=> GDP + Phosphoenolpyruvate + CO2 (R00431, EC 4.1.1.32). Catalysed by phosphoenolpyruvate carboxykinase (GTP): MYCSP_10095, MYCSP_20935.
* Oxaloacetate <=> Phosphoenolpyruvate. ITP + Oxaloacetate <=> IDP + Phosphoenolpyruvate + CO2 (R00726, EC 4.1.1.32). Catalysed by phosphoenolpyruvate carboxykinase (GTP): MYCSP_10095, MYCSP_20935.
* (S)-Malate <=> Fumarate. (S)-Malate <=> Fumarate + H2O (R01082, EC 4.2.1.2). Catalysed by fumarate hydratase, class II: aspA (MYCSP_05475).
* (S)-Malate <=> Oxaloacetate. (S)-Malate + FAD <=> Oxaloacetate + FADH2 (R01257, EC 1.1.5.4). Catalysed by malate dehydrogenase (quinone): MYCSP_11910, MYCSP_14375.
* (S)-Lactate => Acetate. (S)-Lactate + Oxygen <=> Acetate + CO2 + H2O (R00319, EC 1.13.12.4). Catalysed by lactate 2-monooxygenase: MYCSP_09070.
* Ethanol <=> Acetaldehyde. Ethanol + NADP+ <=> Acetaldehyde + NADPH + H+ (R00746, EC 1.1.1.2). Catalysed by alcohol dehydrogenase (NADP+): MYCSP_15585.
* Acetaldehyde <=> Acetyl-CoA. Acetaldehyde + CoA + NAD+ <=> Acetyl-CoA + NADH + H+ (R00228, EC 1.2.1.10). Catalysed by acetaldehyde dehydrogenase: MYCSP_02695.
* Acetaldehyde <=> Acetate. Acetaldehyde + NAD+ + H2O <=> Acetate + NADH + H+ (R00710, EC 1.2.1.3). Catalysed by aldehyde dehydrogenase (NAD+): MYCSP_05380, MYCSP_20905, MYCSP_21480.
* Acetaldehyde <=> Acetate. Acetaldehyde + NADP+ + H2O <=> Acetate + NADPH + H+ (R00711, EC 1.2.1.-). Catalysed by aldehyde dehydrogenase: MYCSP_12425, MYCSP_04100.
* Ethanol <=> Acetaldehyde. Ethanol + NAD+ <=> Acetaldehyde + NADH + H+ (R00754, EC 1.1.1.1). Catalysed by S-(hydroxymethyl)glutathione dehydrogenase / alcohol dehydrogenase: MYCSP_21255; alcohol dehydrogenase, propanol-preferring: MYCSP_10165.
* (R)-S-Lactoylglutathione => (R)-Lactate. (R)-S-Lactoylglutathione + H2O <=> Glutathione + (R)-Lactate (R01736, EC 3.1.2.6). Catalysed by hydroxyacylglutathione hydrolase: MYCSP_12920, MYCSP_10680.
* Methylglyoxal => (R)-Lactate. (R)-Lactate <=> Methylglyoxal + H2O (R09796, EC 4.2.1.130). Catalysed by D-lactate dehydratase / protein deglycase: MYCSP_08415.
* (R)-S-Lactoylglutathione <=> Methylglyoxal. (R)-S-Lactoylglutathione <=> Glutathione + Methylglyoxal (R02530, EC 4.4.1.5). Catalysed by lactoylglutathione lyase: MYCSP_13830.

Compounds on the reference map, across all species
Pyruvate; Acetyl-CoA; Acetate; Oxaloacetate; Succinate; Formate; Thiamin diphosphate; Phosphoenolpyruvate; Malonyl-CoA; Acetaldehyde; Fumarate; (S)-Malate; (S)-Lactate; Acetyl phosphate; (R)-Lactate; Acetoacetyl-CoA; (S)-Lactaldehyde; Ethanol; Methylglyoxal; (R)-Lactaldehyde; (R)-2-Hydroxybutane-1,2,4-tricarboxylate; (R)-2-Ethylmalate; alpha-Isopropylmalate; Acetylenedicarboxylate; (R)-S-Lactoylglutathione; 2-Hydroxyethylenedicarboxylate; 2-(alpha-Hydroxyethyl)thiamine diphosphate; Acetyl adenylate; 2-Propylmalate; Enzyme N6-(lipoyl)lysine; Enzyme N6-(dihydrolipoyl)lysine; [Dihydrolipoyllysine-residue acetyltransferase] S-acetyldihydrolipoyllysine

Modules complete in this genome
* Phosphate acetyltransferase-acetate kinase pathway, acetyl-CoA => acetate (M00579)
* Pyruvate oxidation, pyruvate => acetyl-CoA (M00307)

Related pathways
* Glycolysis / Gluconeogenesis; Citrate cycle (TCA cycle); Fatty acid biosynthesis; Alanine, aspartate and glutamate metabolism; Glycine, serine and threonine metabolism; Valine, leucine and isoleucine biosynthesis; Lysine biosynthesis; Glyoxylate and dicarboxylate metabolism; Propanoate metabolism; Butanoate metabolism; Nicotinate and nicotinamide metabolism; Biosynthesis of type II polyketide backbone
